A KEGG organism pathway
Organism: Cercocebus atys (sooty mangabey) (Eukaryotes > Animals > Mammals > Primates)
Derived from the reference map by orthology, which does not show that the pathway is active here.

Interactions and regulation (reference wiring, genes placed by orthology)
  Key: -> activation, -| inhibition, => induced expression, =| repressed expression, --- binding, -+- dissociation, ..> indirect effect, -/- lost interaction, ... state change.
  Angiotensin (1-7) -> MAS1
  Alamandine -> MRGPRD
  REN -> ATP6AP2
  Angiotensin II -> AGTR2; AGTR1
  Angiotensin A -> AGTR2; AGTR1
  Angiotensin IV -> LNPEP
  Angiotensin III -> AGTR2; AGTR1

Genes
  ENPEP (105571438): glutamyl aminopeptidase [K11141; EC 3.4.11.7]
  ACE2 (105574684): angiotensin-converting enzyme 2 [K09708; EC 3.4.17.23]
  AGT (105574840): angiotensinogen [K09821]
  REN (105576029): renin [K01380; EC 3.4.23.15]
  MRGPRD (105577316): mas-related G-protein coupled receptor member D [K08392]
  PRCP (105578671): lysosomal Pro-X carboxypeptidase [K01285; EC 3.4.16.2]
  LNPEP (105580982): leucyl-cystinyl aminopeptidase isoform X1 [K01257; EC 3.4.11.3]
  MAS1 (105581319): proto-oncogene Mas [K04303]
  AGTR1 (105587504): type-1 angiotensin II receptor isoform X1 [K04166]
  CPA3 (105587507): mast cell carboxypeptidase A [K08780; EC 3.4.17.1]
  CTSA (105588500): lysosomal protective protein isoform X1 [K13289; EC 3.4.16.5]
  PREP (105588919): prolyl endopeptidase [K01322; EC 3.4.21.26]
  ACE (105590725): angiotensin-converting enzyme isoform X1 [K01283; EC 3.4.15.1]
  THOP1 (105591760): thimet oligopeptidase isoform X1 [K01392; EC 3.4.24.15]
  ANPEP (105592393): aminopeptidase N [K11140; EC 3.4.11.2]
  KLK1 (105595342): kallikrein-1 [K01325; EC 3.4.21.35]
  105595344: kallikrein-2 isoform X1 [K01325; EC 3.4.21.35]
  ATP6AP2 (105595612): renin receptor [K19514]
  NLN (105597633): neurolysin, mitochondrial [K01393; EC 3.4.24.16]
  MME (105597789): neprilysin [K01389; EC 3.4.24.11]
  AGTR2 (105598411): type-2 angiotensin II receptor [K04167]
  CTSG (105600217): cathepsin G [K01319; EC 3.4.21.20]
  CMA1 (105600218): chymase [K01329; EC 3.4.21.39]

Compounds on the reference map, across all species
Angiotensin I; Angiotensin II; Angiotensin III; Angiotensin IV; Angiotensin (1-7); Angiotensin (1-9); Angiotensin (1-5); Angiotensin A; Alamandine; Angiotensin (5-8); Angiotensin (5-7)

This pathway is Renin-angiotensin system - Cercocebus atys (sooty mangabey).
KEGG pathway caty04614
Class: Organismal Systems > Endocrine system

The renin-angiotensin system (RAS) is a peptidergic system with endocrine characteristics regarding to the regulation of the blood pressure and hydro-electrolytic balance. In the classical RAS, the enzyme renin cleaves its substrate angiotensinogen (Agt) forming the decapeptide angiotensin I that is in turn cleaved by angiotensin-converting enzyme (ACE) to produce the angiotensin II (Ang II), a key player of this system. Ang II activates its AT1 receptor (AT1R), the principal receptor that mediates the majority of the known actions of Ang II in the kidney, including vasoconstriction, renal sodium (Na+) reabsorption, and aldosterone secretion, increasing blood pressure and contributing to the development of hypertension. In addition to (ACE)/Ang II/AT1R and AT2R axis, other signaling pathways in the RAS, such as ACE2/angiotensin-(1-7)/Mas and Ang IV/IRAP, and other active peptide of the RAS, with physiological relevance as Ang III, Ang A and alamandine, are now widely recognized.

Related pathways
  Vascular smooth muscle contraction; Complement and coagulation cascades; Renin secretion; Aldosterone synthesis and secretion
